Vitamin C (ascorbate) metabolism

Organism: Drosophila melanogaster
Source: Reactome R-DME-196836; GO: L-ascorbic acid metabolic process (GO:0019852)

Inferred computationally, by protein orthology, from the curated human pathway; names of forms and residue numbers follow that pathway's proteins.

PMID: 17222174

Part of: Metabolism of water-soluble vitamins and cofactors

Steps, following the curated links (steps without a link are placed after those that make their inputs):

(1) CYB5A:heme reduces Asc.- to AscH-
Reaction: Asc.- [cytosol] + CYB5A:heme [mitochondrial outer membrane] => CYB5A:ferriheme [mitochondrial outer membrane] + AscH- [cytosol]
Catalysed by: CYB5A:heme [mitochondrial outer membrane], alcohol dehydrogenase (NADP+) activity (EC 1.1.1.2)
Where:
  Asc.- = monodehydro-L-ascorbate(1-)
  CYB5A:heme = complex of heme, CYB5A (Cyt-b5)
  heme = ferroheme b(2-)
  CYB5A:ferriheme = complex of FeHM, CYB5A (Cyt-b5)
  FeHM = ferriheme b
  AscH- = L-ascorbate
PMID: 7668255, 17222174
Followed by: step 2

(2) CYB5R3:FAD reduces CYB5A:ferriheme to CYB5A:heme
Reaction: CYB5A:ferriheme [mitochondrial outer membrane] + NADH [cytosol] + H+ [cytosol] => CYB5A:heme [mitochondrial outer membrane] + NAD [cytosol]
Catalysed by: CYB5R3:FAD [mitochondrial outer membrane], cytochrome-b5 reductase activity, acting on NAD(P)H (EC 1.6.2.2)
Where:
  CYB5R3:FAD = complex of FAD(3-), MyrG-CYB5R3(2-301) (CG5946)
  MyrG-CYB5R3(2-301) (CG5946): with N-myristoylglycine at 2
PMID: 8513896, 7668255
Followed by: step 1

(3) Dehydroascorbate transport across the plasma membrane
Reaction: DHA [extracellular region] => DHA [cytosol]
Catalysed by: GLUT1,3 [plasma membrane], dehydroascorbic acid transmembrane transporter activity
Where:
  DHA = L-dehydroascorbate
  GLUT1,3 = any of Homologues of SLC2A1, Homologues of SLC2A3
  Homologues of SLC2A1 = any of SLC2A1 (CG7882), sut3(1-492), sut1(1-492), SLC2A1 (Glut1), sut2(1-492)
  Homologues of SLC2A3 = any of SLC2A3 (CG7882), sut3(1-496), sut1(1-496), SLC2A3 (Glut1), sut2(1-496)
PMID: 9228080, 10862609
Followed by: step 4

(4) GSTO dimers reduce DeHA to AscH-
Reaction: 2 GSH + DHA => GSSG + AscH-
Location: cytosol
Catalysed by: GSTO dimers, glutathione dehydrogenase (ascorbate) activity (EC 1.8.5.1)
Where:
  GSH = glutathionate(1-)
  GSSG = glutathione disulfide(2-)
  GSTO dimers = any of GSTO2 dimer, GSTO1 dimer
  GSTO2 dimer = complex of 2 Homologues of GSTO2
  Homologues of GSTO2 = any of GstO3, GSTO2 (se), GSTO2, GstO1
  GSTO1 dimer = complex of 2 GSTO1 (se)
PMID: 16399380, 15970797, 10783391

(5) Ascorbate transport across the plasma membrane
Reaction: AscH- [extracellular region] + 2 Na+ [extracellular region] => 2 Na+ [cytosol] + AscH- [cytosol]
Catalysed by: Dmel\CG6293 [plasma membrane], L-ascorbic acid transmembrane transporter activity
PMID: 10556521, 10471399, 10556483, 11396616

Genes (12): CG5946, CG6293, CG7882, Cyt-b5, Glut1, GstO1, GstO2, GstO3, se, sut1, sut2, sut3